Pathway: Glycolysis / Gluconeogenesis - Candidatus Nitrosocaldus cavascurensis
KEGG pathway ncv00010
Organism: Candidatus Nitrosocaldus cavascurensis (Prokaryotes > Archaea > Nitrososphaerota > Nitrosocaldus)
Derived from the reference map by orthology, which does not show that the pathway is active here.
Class: Metabolism > Carbohydrate metabolism

Gluconeogenesis, oxaloacetate => fructose-6P (module M00003, complete in this genome):
(1) Oxaloacetate => Phosphoenolpyruvate. ATP + Oxaloacetate <=> ADP + Phosphoenolpyruvate + CO2 (R00341, EC 4.1.1.49). Catalysed by phosphoenolpyruvate carboxykinase (ATP): pckA (NCAV_1556).
(2) Phosphoenolpyruvate <=> 2-Phospho-D-glycerate. 2-Phospho-D-glycerate <=> Phosphoenolpyruvate + H2O (R00658, EC 4.2.1.11). Catalysed by enolase 1/2/3: eno (NCAV_1513).
(3) 2-Phospho-D-glycerate <=> 3-Phospho-D-glycerate (R01518, EC 5.4.2.11, 5.4.2.12). Catalysed by 2,3-bisphosphoglycerate-dependent phosphoglycerate mutase: gpmB (NCAV_1588); 2,3-bisphosphoglycerate-independent phosphoglycerate mutase: apgM (NCAV_1222).
(4) 3-Phospho-D-glycerate <=> 3-Phospho-D-glyceroyl phosphate. ATP + 3-Phospho-D-glycerate <=> ADP + 3-Phospho-D-glyceroyl phosphate (R01512, EC 2.7.2.3). Catalysed by phosphoglycerate kinase: pgk (NCAV_0229).
(5) 3-Phospho-D-glyceroyl phosphate <=> D-Glyceraldehyde 3-phosphate. D-Glyceraldehyde 3-phosphate + Orthophosphate + NAD+ <=> 3-Phospho-D-glyceroyl phosphate + NADH + H+ (R01061, EC 1.2.1.59). Catalysed by glyceraldehyde-3-phosphate dehydrogenase (NAD(P)+) (phosphorylating): gap (NCAV_1503). Alternatively: D-Glyceraldehyde 3-phosphate + Orthophosphate + NADP+ <=> 3-Phospho-D-glyceroyl phosphate + NADPH + H+ (R01063, EC 1.2.1.59). Catalysed by glyceraldehyde-3-phosphate dehydrogenase (NAD(P)+) (phosphorylating): gap.
(6) D-Glyceraldehyde 3-phosphate <=> Glycerone phosphate (R01015, EC 5.3.1.1). Catalysed by triosephosphate isomerase (TIM): tpiA (NCAV_0799).
(7) Glycerone phosphate + D-Glyceraldehyde 3-phosphate <=> D-Fructose 1,6-bisphosphate. D-Fructose 1,6-bisphosphate <=> Glycerone phosphate + D-Glyceraldehyde 3-phosphate (R01068, EC 4.1.2.13). Catalysed by fructose 1,6-bisphosphate aldolase/phosphatase: fbp (NCAV_0798); fructose-bisphosphate aldolase / 2-amino-3,7-dideoxy-D-threo-hept-6-ulosonate synthase: aroGFH (NCAV_0390).
(8) D-Fructose 1,6-bisphosphate => D-Fructose 6-phosphate. D-Fructose 1,6-bisphosphate + H2O <=> D-Fructose 6-phosphate + Orthophosphate (R00762, EC 3.1.3.11). Catalysed by fructose 1,6-bisphosphate aldolase/phosphatase: fbp.

Further reactions:
* alpha-D-Glucose 6-phosphate <=> D-Fructose 6-phosphate (R13199, EC 5.3.1.9). Catalysed by glucose/mannose-6-phosphate isomerase: NCAV_1468.
* Pyruvate <=> Acetyl-CoA. 2 Reduced ferredoxin + Acetyl-CoA + CO2 + 2 H+ <=> 2 Oxidized ferredoxin + Pyruvate + CoA (R01196, EC 1.2.7.11). Catalysed by 2-oxoglutarate/2-oxoacid ferredoxin oxidoreductase subunit alpha: NCAV_0254; 2-oxoglutarate/2-oxoacid ferredoxin oxidoreductase subunit beta: NCAV_0255.
* alpha-D-Glucose 6-phosphate <=> beta-D-Glucose 6-phosphate (R02739, EC 5.3.1.9). Catalysed by glucose/mannose-6-phosphate isomerase: NCAV_1468.
* alpha-D-Glucose 6-phosphate <=> beta-D-Fructose 6-phosphate (R02740, EC 5.3.1.9). Catalysed by glucose/mannose-6-phosphate isomerase: NCAV_1468.
* Pyruvate <=> Phosphoenolpyruvate. ATP + Pyruvate + Orthophosphate <=> AMP + Phosphoenolpyruvate + Diphosphate (R00206, EC 2.7.9.1). Catalysed by pyruvate, orthophosphate dikinase: ppdK (NCAV_0793).
* Acetate => Acetyl-CoA. ATP + Acetate + CoA <=> AMP + Diphosphate + Acetyl-CoA (R00235, EC 6.2.1.1). Catalysed by acetyl-CoA synthetase: acsA (NCAV_0878), acsA (NCAV_0957), acs (NCAV_1376).
* Ethanol <=> Acetaldehyde. Ethanol + NAD+ <=> Acetaldehyde + NADH + H+ (R00754, EC 1.1.1.1). Catalysed by alcohol dehydrogenase, propanol-preferring: adh (NCAV_0201), adhP (NCAV_1789).
* D-Glucose 1-phosphate <=> alpha-D-Glucose 6-phosphate (R00959, EC 5.4.2.2). Catalysed by phosphomannomutase / phosphoglucomutase: glmM (NCAV_0563).

Modules complete in this genome:
* Gluconeogenesis, oxaloacetate => fructose-6P (M00003)
